A KEGG organism pathway
Organism: Primulina tabacum (Eukaryotes > Plants > Eudicots > African violet family)
Derived from the reference map by orthology, which does not show that the pathway is active here.
Only part of this genome's gene assignments is listed here.

## Interactions and regulation (reference wiring, genes placed by orthology)
  Key: -> activation, -| inhibition, => induced expression, =| repressed expression, --- binding, -+- dissociation, ..> indirect effect, -/- lost interaction, ... state change.
  142526206 [CRY2] -| 142542916 [SPA1_2]/142543268 [SPA3_4]
  142542916 [SPA1_2]/142543268 [SPA3_4] -| 142525389 [HY5] (ubiquitination)
  142551410 [GI] -> the complex of 142532542 [FKF1] + 142551410 [GI]; 142551410 [GI]

## Genes
  142532542: flavin-binding kelch repeat F-box protein 1 [K12116]
  142526206: cryptochrome-1-like isoform X1 [K12119]
  142551410: protein GIGANTEA-like [K12124]
  142553913: phytochrome-interacting factor 3 [K12126]
  142540349: LOW QUALITY PROTEIN: two-component response regulator-like APRR5 [K12130]
  142542276: transcription factor TCP7-like [K16221]
  142556200: transcription factor TCP7-like [K16221]
  142542916: protein SPA1-RELATED 2-like isoform X1 [K16240]
  142525389: transcription factor HY5 [K16241]
  142543268: protein SPA1-RELATED 4-like isoform X1 [K26557]

Name of this pathway: Circadian rhythm - plant - Primulina tabacum
KEGG pathway ptab04712
Class: Organismal Systems > Environmental adaptation
